Tetrahydrofolylpolyglutamate biosynthesis in Leptobrachium leishanense

Class: Cofactor biosynthesis. Proteins placed by automatic annotation (unreviewed entries).

Member: tetrahydrofolate synthase (EC 6.3.2.17). Genes: FPGS (A0A8C5N1C7)
  (6S)-5,6,7,8-tetrahydrofolyl-(gamma-L-Glu)(n) + L-glutamate + ATP = (6S)-5,6,7,8-tetrahydrofolyl-(gamma-L-Glu)(n+1) + ADP + phosphate + H(+) [RHEA:10580]
